Organism: Alkalibacterium pelagium. Proteins placed by automatic annotation (unreviewed entries).

Member: N-acetylglucosaminyldiphosphoundecaprenol N-acetyl-beta-D-mannosaminyltransferase (EC 2.4.1.187). Genes: SAMN04488099_10190 (A0A1H7EWY0)
  UDP-N-acetyl-alpha-D-mannosamine + N-acetyl-alpha-D-glucosaminyl-di-trans,octa-cis-undecaprenyl diphosphate = N-acetyl-beta-D-mannosaminyl-(1->4)-N-acetyl-alpha-D-glucosaminyl di-trans,octa-cis-undecaprenyl diphosphate + UDP + H(+) [RHEA:16053]

Pathway: teichoic acid biosynthesis (cell wall biogenesis) in Alkalibacterium pelagium.
